A KEGG organism pathway
Organism: Plectropomus leopardus (leopard coralgrouper) (Eukaryotes > Animals > Fishes > other Teleostei)
Genes are placed on KEGG's reference pathway by orthology. The organism may not use every step.

## Reactions
- 5'-Deoxy-5-fluorocytidine => Doxifluridine (JP19/INN). 5'-Deoxy-5-fluorocytidine + H2O <=> 5'-Deoxy-5-fluorouridine + Ammonia (R08221, EC 3.5.4.5). Catalysed by cytidine deaminase: cdab (121953869), 121962297.
- Doxifluridine (JP19/INN) => Fluorouracil (JP19/USP/INN). 5'-Deoxy-5-fluorouridine + Orthophosphate <=> 5-FU + 5-Deoxyribose-1-phosphate (R08222, EC 2.4.2.4). Catalysed by thymidine phosphorylase: tymp (121961197).
- Fluorouracil (JP19/USP/INN) => 5,6-Dihydro-5-fluorouracil. 5-FU + NADPH + H+ <=> 5,6-Dihydro-5-fluorouracil + NADP+ (R08226, EC 1.3.1.2). Catalysed by dihydropyrimidine dehydrogenase (NADP+): dpydb (121951329).
- 5,6-Dihydro-5-fluorouracil => alpha-Fluoro-beta-ureidopropionic acid. 5,6-Dihydro-5-fluorouracil + H2O <=> alpha-Fluoro-beta-ureidopropionic acid (R08227, EC 3.5.2.2). Catalysed by dihydropyrimidinase: dpys (121946069).
- alpha-Fluoro-beta-ureidopropionic acid => alpha-Fluoro-beta-alanine. alpha-Fluoro-beta-ureidopropionic acid + H2O <=> alpha-Fluoro-beta-alanine + CO2 + Ammonia (R08228, EC 3.5.1.6). Catalysed by beta-ureidopropionase: upb1 (121944516).
- Fluorouracil (JP19/USP/INN) <=> 5-Fluorouridine. 5-FU + alpha-D-Ribose 1-phosphate <=> 5-Fluorouridine + Orthophosphate (R08229, EC 2.4.2.3). Catalysed by uridine phosphorylase: 121945841, upp2 (121949110).
- 5-Fluorouridine => 5-Fluorouridine monophosphate. 5-Fluorouridine + ATP <=> 5-Fluorouridine monophosphate + ADP (R08232, EC 2.7.1.48). Catalysed by uridine kinase: uck2a (121941019), uckl1b (121946428), uckl1a (121947075), uck2b (121951602), si:ch211-243j20.2 (121955535), uck1 (121959533).
- 5-Fluorouridine monophosphate => 5-Fluorouridine diphosphate. ATP + 5-Fluorouridine monophosphate <=> ADP + 5-Fluorouridine diphosphate (R11891, EC 2.7.4.14). Catalysed by UMP-CMP kinase: cmpk1 (121951730).
- 5-Fluorodeoxyuridine diphosphate => 5-Fluorodeoxyuridine triphosphate. ATP + 5-Fluorodeoxyuridine diphosphate <=> ADP + 5-Fluorodeoxyuridine triphosphate (R11895, EC 2.7.4.6). Catalysed by nucleoside-diphosphate kinase: nme4 (121957320).
- 5-Fluorodeoxyuridine triphosphate => 5-Fluorodeoxyuridine monophosphate. 5-Fluorodeoxyuridine triphosphate + H2O <=> 5-Fluorodeoxyuridine monophosphate + Diphosphate (R11896, EC 3.6.1.23). Catalysed by dUTP diphosphatase: dut (121947116).
- 5-Fluorodeoxyuridine monophosphate => 5-Fluorodeoxyuridine diphosphate. ATP + 5-Fluorodeoxyuridine monophosphate <=> ADP + 5-Fluorodeoxyuridine diphosphate (R11892, EC 2.7.4.14). Catalysed by UMP-CMP kinase: cmpk1.
- 5-Fluorouridine diphosphate => 5-Fluorouridine triphosphate. ATP + 5-Fluorouridine diphosphate <=> ADP + 5-Fluorouridine triphosphate (R11894, EC 2.7.4.6). Catalysed by nucleoside-diphosphate kinase: nme4.
- Fluorouracil (JP19/USP/INN) <=> Floxuridine (USP/INN). 5-FU + 2-Deoxy-D-ribose 1-phosphate <=> 5-Fluorodeoxyuridine + Orthophosphate (R08230, EC 2.4.2.4). Catalysed by thymidine phosphorylase: tymp.
- Floxuridine (USP/INN) => 5-Fluorodeoxyuridine monophosphate. 5-Fluorodeoxyuridine + ATP <=> 5-Fluorodeoxyuridine monophosphate + ADP (R08233, EC 2.7.1.21). Catalysed by thymidine kinase: tk1 (121941783), tk2 (121955010).
- Fluorouracil (JP19/USP/INN) => 5-Fluorouridine monophosphate. 5-FU + 5-Phospho-alpha-D-ribose 1-diphosphate <=> 5-Fluorouridine monophosphate + Diphosphate (R08231, EC 2.4.2.10). Catalysed by uridine monophosphate synthetase: umps (121948928).
- Mercaptopurine (INN) => 6-Thiourate. 6-Mercaptopurine + 2 H2O + 2 Oxygen <=> 6-Thiourate + 2 Hydrogen peroxide (R08235, EC 1.17.3.2). Catalysed by xanthine dehydrogenase/oxidase: xdh (121962722).
- 6-Methylmercaptopurine => 6-Methylthiopurine 5'-monophosphate ribonucleotide. 6-Methylmercaptopurine + 5-Phospho-alpha-D-ribose 1-diphosphate <=> 6-Methylthiopurine 5'-monophosphate ribonucleotide + Diphosphate (R08238, EC 2.4.2.8). Catalysed by hypoxanthine phosphoribosyltransferase: hprt1 (121947740), hprt1l (121950681).
- Mercaptopurine (INN) => 6-Thioinosine-5'-monophosphate. 6-Mercaptopurine + 5-Phospho-alpha-D-ribose 1-diphosphate <=> 6-Thioinosine-5'-monophosphate + Diphosphate (R08237, EC 2.4.2.8). Catalysed by hypoxanthine phosphoribosyltransferase: hprt1, hprt1l.
- 6-Thioinosine-5'-monophosphate => 6-Thioxanthine 5'-monophosphate. 6-Thioinosine-5'-monophosphate + NAD+ + H2O <=> 6-Thioxanthine 5'-monophosphate + NADH + H+ (R08240, EC 1.1.1.205). Catalysed by IMP dehydrogenase: impdh2 (121946997), impdh1a (121950550), impdh1b (121961144).
- 6-Thioxanthine 5'-monophosphate => 6-Thioguanosine monophosphate. 6-Thioxanthine 5'-monophosphate + ATP + L-Glutamine + H2O <=> 6-Thioguanosine monophosphate + AMP + Diphosphate + L-Glutamate (R08244, EC 6.3.5.2). Catalysed by GMP synthase (glutamine-hydrolysing): gmps (121942911).
- 6-Mercaptopurine ribonucleoside triphosphate => 6-Thioinosine-5'-monophosphate. 6-Mercaptopurine ribonucleoside triphosphate + H2O <=> 6-Thioinosine-5'-monophosphate + Diphosphate (R08243, EC 3.6.1.66). Catalysed by XTP/dITP diphosphohydrolase: itpa (121941178).
- Tioguanine (INN) => 6-Thioguanosine monophosphate. Thioguanine + 5-Phospho-alpha-D-ribose 1-diphosphate <=> 6-Thioguanosine monophosphate + Diphosphate (R08245, EC 2.4.2.8). Catalysed by hypoxanthine phosphoribosyltransferase: hprt1, hprt1l.
- Hepatotoxins => R-S-Glutathione. Hepatotoxins + Glutathione <=> R-S-Glutathione (R11905, EC 2.5.1.18). Catalysed by glutathione S-transferase: gstt1b (121942002), gstt1a (121944958), mgst2 (121948539), mgst3a (121951487), mgst3b (121953679), 121954312, 121954409, 121954785, 121957839, 121958101, 121961731, 121963944.
- SN-38 => SN38 glucuronide. SN-38 + UDP-glucuronate <=> SN38 glucuronide + UDP (R08259, EC 2.4.1.17). Catalysed by glucuronosyltransferase: 121940794, 121944180, 121944187, 121944194, 121944434, 121944435, 121959257, 121964788, 121964894, 121965133.

This pathway is Drug metabolism - other enzymes - Plectropomus leopardus (leopard coralgrouper).
KEGG pathway plep00983
Class: Metabolism > Xenobiotics biodegradation and metabolism
